L-phenylalanine biosynthesis in Rhodococcus wratislaviensis NBRC 100605

Class: Amino-acid biosynthesis. Proteins placed by automatic annotation (unreviewed entries).

Sub-pathway: phenylpyruvate from prephenate
Step 1 of 1: prephenate dehydratase (EC 4.2.1.51). Genes: pheA (RW1_007_01410, X0Q060)
  prephenate + H(+) = 3-phenylpyruvate + CO2 + H2O [RHEA:21648]
